A KEGG organism pathway
Organism: Candidatus Liberibacter solanacearum (Prokaryotes > Bacteria > Alphaproteobacteria > Liberibacter)
Derived from the reference map by orthology, which does not show that the pathway is active here.

Reactions
UDP-alpha-D-galactose <=> UDP-glucose. UDP-glucose <=> UDP-alpha-D-galactose (R00291, EC 5.1.3.2). Catalysed by UDP-glucose 4-epimerase: CKC_02495.
alpha-D-Glucose <=> alpha-D-Glucose 6-phosphate. ATP + alpha-D-Glucose <=> ADP + alpha-D-Glucose 6-phosphate (R01786, EC 2.7.1.2). Catalysed by glucokinase: glk (CKC_05480).
D-Glucose 1-phosphate <=> UDP-glucose. UTP + D-Glucose 1-phosphate <=> Diphosphate + UDP-glucose (R00289, EC 2.7.7.9). Catalysed by UTP--glucose-1-phosphate uridylyltransferase: CKC_02125.
D-Glucose 1-phosphate <=> alpha-D-Glucose 6-phosphate (R00959, EC 5.4.2.2). Catalysed by phosphoglucomutase: CKC_03620.

Name of this pathway: Galactose metabolism - Candidatus Liberibacter solanacearum
KEGG pathway lso00052
Class: Metabolism > Carbohydrate metabolism
